2-oxoglutarate decarboxylation to succinyl-CoA

Organism: Brassica oleracea var. capitata
Source: Boleracea_capitataCyc enzyme list, placed on PMN pathways by enzyme name (computationally predicted pathway/genome database)

Identifier: PWY-5084
Synonyms: 2-oxoglutarate dehydrogenase complex; 2-ketoglutarate dehydrogenase complex; 2-oxoglutarate dehydrogenase system; 2-ketoglutarate dehydrogenase system; α-ketoglutarate dehydrogenase system
Pathway class: Respiration
Evidence in the reference record: experimental

Summary (from the reference record of this pathway):
General Information: 2-oxo acid dehydrogenase complexes convert 2-oxo acids to the corresponding acyl-CoA derivatives and produce NADH and CO2 in an irreversible reaction. Five members of this family are known at present, including the pyruvate decarboxylase complex (PDHC, see pyruvate decarboxylation to acetyl CoA), the α-ketoglutarate dehydrogenase complex (OGDHC; this pathway) and the glycine decarboxylase complex (GDHC; see photorespiration). They all function at strategic points in (usually aerobic) catabolic pathways and are subject to stringent control [PMID 9655933]. With the exception of GDHC, the 2-oxo acid dehydrogenase complexes share a common structure. They consist of three main components, namely a 2-oxo acid dehydrogenase (E1), a dihydrolipoamide acyltransferase (E2), and dihydrolipoamide dehydrogenase (E3). In mitochondria, the E1 component is a heterodimer composed of two subunits. E1, which contains a thiamin diphosphate cofactor, catalyzes the binding of the 2-oxo acid to the lipoyl group of E2, which then transfers an acyl group (the nature of the acyl group depends on the particular enzyme) to coenzyme A, forming an acyl-CoA, while reducing the lipoyl group to dihydrolipoyl. E3 then transfers the protons to NAD+, forming NADH and restoring the dihydrolipoyllysine group back to lipoyllysine. The pathway illustrated here presents the reactions catalyzed by the α-ketoglutarate dehydrogenase complex, a key enzyme of the TCA cycle II (plants and fungi). These reactions are summarized by the general reaction 2-oxoglutarate + coenzyme A + NAD+ → succinyl-CoA + CO2 + NADH.

Steps:
1. 2-oxoglutarate + a [2-oxoglutarate dehydrogenase E2 protein] N6-lipoyl-L-lysine + H+ => a [2-oxoglutarate dehydrogenase E2 protein] N6-S-succinyldihydrolipoyl-L-lysine + CO2 (EC 1.2.4.2; 2OXOGLUTDECARB-RXN)
   enzyme: 2-oxoglutarate decarboxylase, encoded by Bol032036, Bol008657
   follows step 3
2. coenzyme A + a [2-oxoglutarate dehydrogenase E2 protein] N6-S-succinyldihydrolipoyl-L-lysine => succinyl-CoA + a [2-oxoglutarate dehydrogenase E2 protein] N6-dihydrolipoyl-L-lysine (EC 2.3.1.61; RXN0-1147)
   enzyme: dihydrolipoyltranssuccinylase, encoded by Bol027923, Bol038930, Bol018226, Bol005394
3. a [2-oxoglutarate dehydrogenase E2 protein] N6-dihydrolipoyl-L-lysine + NAD+ => a [2-oxoglutarate dehydrogenase E2 protein] N6-lipoyl-L-lysine + NADH + H+ (EC 1.8.1.4; RXN-7716)
   no enzyme is linked to this step in the database

Genes (6): Bol032036, Bol008657, Bol027923, Bol038930, Bol018226, Bol005394
